Nonribosomal peptide structures - Flavobacterium flavipigmentatum
KEGG pathway ffv01054
Organism: Flavobacterium flavipigmentatum (Prokaryotes > Bacteria > Bacteroidota > Flavobacterium)
Projected from a reference pathway through KEGG orthologs, so not all of it need apply to this organism.
Class: Metabolism > Metabolism of terpenoids and polyketides

## Genes
* LNP22_09175: amino acid adenylation domain-containing protein [K16124]
* LNP22_09155: amino acid adenylation domain-containing protein [K15666]
